Myo-inositol degradation into D-glucuronate in Panicum miliaceum

Class: Polyol metabolism. Proteins placed by automatic annotation (unreviewed entries).

Sub-pathway: D-glucuronate from myo-inositol
Step 1 of 1: inositol oxygenase (EC 1.13.99.1). Genes: C2845_PM10G14590 (A0A3L6PCD6), C2845_PM09G18280 (A0A3L6S0T0)
  myo-inositol + O2 = D-glucuronate + H2O + H(+) [RHEA:23696]
